L-phenylalanine biosynthesis in Saccharothrix espanaensis DSM 44229

Class: Amino-acid biosynthesis. Proteins placed by automatic annotation (unreviewed entries).

Sub-pathway: phenylpyruvate from prephenate
Step 1 of 1: prephenate dehydratase (EC 4.2.1.51). Genes: pheA (BN6_01360, K0JRN5)
  prephenate + H(+) = 3-phenylpyruvate + CO2 + H2O [RHEA:21648]
